FAD biosynthesis in Sedimentitalea arenosa

Class: Cofactor biosynthesis. Proteins placed by automatic annotation (unreviewed entries).

Sub-pathway: FAD from FMN
Step 1 of 1: FAD synthase (EC 2.7.7.2); riboflavin kinase (EC 2.7.1.26). Genes: JF290_11970 (A0A8J7J6A1)
  FMN + ATP + H(+) = FAD + diphosphate [RHEA:17237]
  riboflavin + ATP = FMN + ADP + H(+) [RHEA:14357]
